One subsystem of EMBL GEMs Phaeobacter gallaeciensis DSM 26640, a genome-scale metabolic model of Phaeobacter gallaeciensis DSM 26640: 4 reactions and 4 genes.
The model file names no subsystems; reactions are grouped by the subsystem or pathway that their identifiers have in BiGG, VMH, KEGG or MetaCyc, so a group may be only a fragment of its pathway.

reaction | equation | compartment | EC | gene rule | PMID
Methylglyoxal synthase | Dihydroxyacetone phosphate => Methylglyoxal + Phosphate | cytosol | 4.2.3.3 | none (spontaneous) | -
Aldose reductase (methylglyoxal) | H+ + Methylglyoxal + NADPH => Acetol + NADP+ | cytosol | 1.1.1.- | GAL_RS02950 [WP_024096102_1] or GAL_RS10220 [WP_024097508_1] | -
Lactoylglutathione lyase | Reduced glutathione + Methylglyoxal => (R)-S-Lactoylglutathione | cytosol | 4.4.1.5 | GAL_RS06240 [WP_024096739_1] | -
Hydroxyacylglutathione hydrolase | H2O + (R)-S-Lactoylglutathione => Reduced glutathione + H+ + D-Lactate | cytosol | 3.1.2.6 | GAL_RS10385 [WP_024097539_1] | -

Genes: GAL_RS02950, GAL_RS10220, GAL_RS10385, GAL_RS06240

Subsystem: Methylglyoxal Metabolism